# Vesicle trafficking > multi-pathway trafficking regulation > target membrane fusion > SNARE membrane fusion complexes > Qb-type SNARE components > NPSN-group component

Organism: Chenopodium quinoa
Source: MapMan bin assignment (MapMan store resource 546)

Genes assigned to this bin (4):
aur62002559-ra aur62007197-ra aur62029979-ra aur62018805-ra

Identifier: 22.5.3.1.2.4
Parent bin: Vesicle trafficking > multi-pathway trafficking regulation > target membrane fusion > SNARE membrane fusion complexes > Qb-type SNARE components
